# Photosynthesis - Thalassiosira pseudonana
KEGG pathway tps00195
Organism: Thalassiosira pseudonana (Eukaryotes > Protists > Stramenopiles > Diatoms)
Genes are placed on KEGG's reference pathway by orthology. The organism may not use every step.
Class: Metabolism > Energy metabolism

Photosynthesis in green plants and specialized bacteria is the process of utilizing light energy to synthesize organic compounds from carbon dioxide and water. It consists of the light dependent part (light reaction) and the light independent part (dark reaction, carbon fixation). The light reaction takes place in thylakoid, a membrane-bound compartment inside chloroplasts and cyanobacteria. The light energy is used by photosystems I and II to generate proton motive force and reducing power (NADPH or NADH). The proton motive force is used by ATP synthase to generate ATP, essentially in the same way as the mitochondrial respiratory chain. The supplies of ATP and NAD(P)H are then used to fix carbon dioxide.

## Reactions
  Plastoquinol + Oxidized plastocyanin => Plastoquinone + Reduced plastocyanin. Plastoquinol + 2 Oxidized plastocyanin + 2 H+ <=> Plastoquinone + 2 Reduced plastocyanin + 4 H+ (R03817, EC 7.1.1.6). Catalysed by cytochrome b6-f complex iron-sulfur subunit: THAPSDRAFT_270229, PETC2 (THAPSDRAFT_38231).
  Plastoquinone + H2O => Plastoquinol + Oxygen. 2 H2O + 2 Plastoquinone + 4 hn <=> Oxygen + 2 Plastoquinol (R09503, EC 1.10.3.9). Catalysed by photosystem II P680 reaction center D1 protein: THAPSDRAFT_bd1736.
  Reduced plastocyanin + Oxidized ferredoxin => Oxidized plastocyanin + Reduced ferredoxin. Reduced plastocyanin + Oxidized ferredoxin + hn <=> Oxidized plastocyanin + Reduced ferredoxin (R09542, EC 1.97.1.12). Catalysed by photosystem I P700 chlorophyll a apoprotein A2: THAPSDRAFT_bd1611; photosystem I iron-sulfur center: THAPSDRAFT_bd1048.

## Other genes on the map
  THAPSDRAFT_bd2073: predicted protein [K02704]
  PSBC (THAPSDRAFT_bd1545): PSBC, photosystem II 44 kDa reaction center protein [K02705]
  THAPSDRAFT_bd1387: predicted protein [K02707]
  THAPSDRAFT_bd1313: predicted protein [K02709]
  PsbM (THAPSDRAFT_270242): photosystem II reaction center M protein, plastid precursor [K02714]
  PsbO (THAPSDRAFT_270210): oxygen-evolving enhancer protein 1 precursor [K02716]
  PSBP (THAPSDRAFT_261242): PSBP, photosystem II oxygen-evolving complex 23K protein [K02717]
  THAPSDRAFT_20603: predicted protein [K08901]
  THAPSDRAFT_2848: predicted protein [K02719]
  PsbV (THAPSDRAFT_bd1039): cytochrome c550, PsbV [K02720]
  THAPSDRAFT_bd1426: predicted protein [K02724]
  THAPSDRAFT_3258: predicted protein [K08902]
  psbW (THAPSDRAFT_34554): nuclear copy of photosystem II protein psbW [K08903]
  THAPSDRAFT_bd1339: predicted protein [K02692]
  PSAE (THAPSDRAFT_bd308): PSAE, photosystem I reaction center subunit [K02693]
  PSAF (THAPSDRAFT_bd1350): PSAF, photosystem I reaction center subunit [K02694]
  THAPSDRAFT_bd1342: predicted protein [K02699]
  THAPSDRAFT_bd573: predicted protein [K02634]
  petB (THAPSDRAFT_bd467): cytochrome B6 [K02635]
  petF_2 (THAPSDRAFT_bd466): cytochrome b6-f complex subunit 4 [K02637]
  petF_1 (THAPSDRAFT_bd1258): ferredoxin [K02639]
  THAPSDRAFT_25892: ferredoxin-nadp reductase [K02641; EC 1.18.1.2]
  THAPSDRAFT_34592: predicted protein [K02641; EC 1.18.1.2]
  THAPSDRAFT_4914: ferredoxin--NADP+ reductase [K02641; EC 1.18.1.2]
  THAPSDRAFT_35934: hypothetical protein [K08906]
  THAPSDRAFT_bd1563: predicted protein [K02112; EC 7.1.2.2, 7.2.2.1]
  THAPSDRAFT_40156: ATP synthase [K02115]
  atpA (THAPSDRAFT_bd1287): ATP synthase alpha chain, thylakoid ATPase, plastid protein [K02111; EC 7.1.2.2, 7.2.2.1]
  atpD (THAPSDRAFT_bd1023): plastid thylakoid ATPase delta chain, plastid protein [K02113]
  atpF (THAPSDRAFT_bd1318): plastid thylakoid ATPase subunit, plastid protein [K02109]
  THAPSDRAFT_bd598: predicted protein [K02109]
  THAPSDRAFT_bd1290: predicted protein [K02110]
  THAPSDRAFT_bd1378: predicted protein [K02108]
